MapMan bin: Nucleotide metabolism > purines > extracellular ATP > apyrase (APY)
Species: Chara braunii
Database: MapMan bin assignment (PLAZA 5.0)
Identifier: 6.1.6.2
Parent bin: Nucleotide metabolism > purines > extracellular ATP

Genes assigned to this bin (1):
- CBR_g22884
